Na+-translocating Fd:NADH oxidoreductase in Rouxiella chamberiensis DSM 28324

Genome GCF_026967475.1 (Gammaproteobacteria); 5 of 6 orthologous groups present.

- RnfB, Na+-translocating ferredoxin:NAD+ oxidoreductase RNF, RnfB subunit (COG2878; EC 7.2.1.2): O1V66_RS06685 (WP_045047917.1, 188 aa)
- RnfC, Na+-translocating ferredoxin:NAD+ oxidoreductase  RNF, RnfC subunit (COG4656; EC 7.2.1.2): O1V66_RS06680 (WP_045047918.1, 800 aa)
- RnfD, Na+-translocating ferredoxin:NAD+ oxidoreductase  RNF, RnfD subunit (COG4658; EC 7.2.1.2): O1V66_RS06675 (WP_045047919.1, 350 aa)
- RnfE, Na+-translocating ferredoxin:NAD+ oxidoreductase  RNF, RnfE subunit (COG4660; EC 7.2.1.2): O1V66_RS06665 (WP_045047921.1, 230 aa)
- RnfG, Na+-translocating ferredoxin:NAD+ oxidoreductase RNF, RnfG subunit (COG4659; EC 7.2.1.2): O1V66_RS06670 (WP_045047920.1, 210 aa)
Not found in this genome: RnfA (COG4657)
